Organism: Amborella trichopoda

Inferred computationally, by protein orthology, from the curated rice pathway; names of forms and residue numbers follow that pathway's proteins.

Steps, following the curated links (steps without a link are placed after those that make their inputs):

Reaction 1: Phosphoglucomutase
Inputs: G6P
Outputs: G1P
Compartment: cytosol
Catalyst: phosphoglucomutase, phosphoglucomutase activity (EC 5.4.2.2)
Where:
  G6P = alpha-D-glucose 6-phosphate(2-)
  G1P = alpha-D-glucose 1-phosphate(2-)
  phosphoglucomutase = any of LOC18422474, PGM
Follows, from another pathway: UTP--glucose-1-phosphate uridylyltransferase
Next: step 2
Leads on, in another pathway, to: UTP--glucose-1-phosphate uridylyltransferase; alpha-D-glucose 6-phosphate <=> fructose-6-phosphate [cytosol]; ADP-glucose pyrophosphorylase (AGPase); Glucose-1-phosphate adenylyltransferase (amyloplast)

Reaction 2: UTP--glucose-1-phosphate uridylyltransferase
Inputs: G1P + UTP
Outputs: PPi + UDP-Glc
Compartment: cytosol
Where:
  UDP-Glc = UDP-alpha-D-glucose(2-)

Reaction 3: Sucrose-phosphate synthase
Inputs: UDP-Glc + Fru(6)P
Outputs: UDP + sucrose-6-phosphate
Compartment: cytosol
Catalyst: sucrose-phosphate synthase, sucrose-phosphate synthase activity (EC 2.4.1.14)
Where:
  Fru(6)P = beta-D-fructofuranose 6-phosphate(2-)
  sucrose-6-phosphate = sucrose 6(F)-phosphate
  sucrose-phosphate synthase = any of SPS1F, SPS3F
Follows, from another pathway: UTP--glucose-1-phosphate uridylyltransferase
Next: step 4

Reaction 4: Sucrose-phosphatase
Inputs: H2O + sucrose-6-phosphate
Outputs: Pi + Suc
Compartment: cytosol
Catalyst: LOC18421607, sucrose-phosphate phosphatase activity (EC 3.1.3.24)
Where:
  Suc = sucrose

Reaction 5: Sucrose synthase
Inputs: Fru + UDP-Glc
Outputs: Suc + UDP
Compartment: cytosol
Catalyst: LOC18428723, sucrose synthase activity (EC 2.4.1.13)
Where:
  Fru = D-fructose
Follows, from another pathway: UDP-glucose 4-epimerase; UTP--glucose-1-phosphate uridylyltransferase
Leads on, in another pathway, to: UTP--glucose-1-phosphate uridylyltransferase

Participating genes (6): LOC18421607, LOC18422474, LOC18428723, PGM, SPS1F, SPS3F

Pathway: Sucrose biosynthesis
Plant Reactome R-ATR-1119465; GO: sucrose biosynthetic process (GO:0005986)

Parent pathway: Carbohydrate metabolism